One subsystem of Path2Models BMID000000140771, a genome-scale metabolic model of Acinetobacter sp. (strain ADP1): 4 reactions and 1 gene.
The model assigns no subsystems; reactions are grouped by the KEGG pathway of their KEGG reaction, so a group may be only a fragment of its pathway. Arrows are two-way because the pipeline did not curate directions.

1. Plasmanylcholine 2-acylhydrolase, EC 3.1.1.4
   1-alkyl-sn-glycero-3-phosphocholine + fatty acid anion <-> 2-acyl-1-alkyl-sn-glycero-3-phosphocholine + H2O  (intracellular)
   Genes: ACIAD_RS06240 [ACIAD1354]

2. Acyl-CoA:1-alkyl-sn-glycero-3-phosphocholine O-acyltransferase, EC 2.3.1.23, 2.3.1.63
   1-alkyl-sn-glycero-3-phosphocholine + acyl-CoA <-> CoA + 2-acyl-1-alkyl-sn-glycero-3-phosphocholine  (intracellular)
   Genes: ACIAD_RS06240 [ACIAD1354]

3. Plasmenylethanolamine 2-acylhydrolase, EC 3.1.1.4
   1-(alk-1-enyl)-sn-glycero-3-phosphoethanolamine + fatty acid anion <-> 1-(alk-1-enyl)-2-acyl-sn-glycero-3-phosphoethanolamine + H2O  (intracellular)
   Genes: ACIAD_RS06240 [ACIAD1354]

4. Acyl-CoA:1-alkenylglycerophosphoethanolamine O-acyltransferase, EC 2.3.1.121
   CoA + 1-(alk-1-enyl)-2-acyl-sn-glycero-3-phosphoethanolamine <-> acyl-CoA + 1-(alk-1-enyl)-sn-glycero-3-phosphoethanolamine  (intracellular)
   Genes: ACIAD_RS06240 [ACIAD1354]

Subsystem: Ether lipid metabolism